# Glycine, serine and threonine metabolism - Lacticaseibacillus rhamnosus GG
KEGG pathway lrg00260
Organism: Lacticaseibacillus rhamnosus GG (Prokaryotes > Bacteria > Bacilli > Lacticaseibacillus)
Derived from the reference map by orthology, which does not show that the pathway is active here.
Class: Metabolism > Amino acid metabolism

Serine is derived from 3-phospho-D-glycerate, an intermediate of glycolysis, and glycine is derived from serine. Threonine is an essential amino acid, which animals cannot synthesize. In bacteria and plants, threonine is derived from aspartate.

Threonine biosynthesis, aspartate => homoserine => threonine (module M00018, complete in this genome):
Step 1: L-Aspartate => 4-Phospho-L-aspartate. ATP + L-Aspartate <=> ADP + 4-Phospho-L-aspartate (R00480, EC 2.7.2.4). Catalysed by aspartate kinase: LRHM_0113, LRHM_2073.
Step 2: 4-Phospho-L-aspartate => L-Aspartate 4-semialdehyde. L-Aspartate 4-semialdehyde + Orthophosphate + NADP+ <=> 4-Phospho-L-aspartate + NADPH + H+ (R02291, EC 1.2.1.11). Catalysed by aspartate-semialdehyde dehydrogenase: LRHM_0115.
Step 3: L-Aspartate 4-semialdehyde <=> L-Homoserine. L-Homoserine + NAD+ <=> L-Aspartate 4-semialdehyde + NADH + H+ (R01773, EC 1.1.1.3). Catalysed by homoserine dehydrogenase: LRHM_2072. Alternatively: L-Homoserine + NADP+ <=> L-Aspartate 4-semialdehyde + NADPH + H+ (R01775, EC 1.1.1.3). Catalysed by homoserine dehydrogenase: LRHM_2072.
Step 4: L-Homoserine => O-Phospho-L-homoserine. ATP + L-Homoserine <=> ADP + O-Phospho-L-homoserine (R01771, EC 2.7.1.39). Catalysed by homoserine kinase: LRHM_2070.
Step 5: O-Phospho-L-homoserine => L-Threonine. O-Phospho-L-homoserine + H2O <=> L-Threonine + Orthophosphate (R01466, EC 4.2.3.1). Catalysed by threonine synthase: LRHM_2071.

Further reactions:
- Glycine <=> L-Serine. 5,10-Methylenetetrahydrofolate + Glycine + H2O <=> Tetrahydrofolate + L-Serine (R00945, EC 2.1.2.1). Catalysed by glycine hydroxymethyltransferase: LRHM_1122.
- L-Serine => Pyruvate. L-Serine <=> Pyruvate + Ammonia (R00220, EC 4.3.1.17). Catalysed by L-serine dehydratase: LRHM_1162, LRHM_1163.
- Dihydrolipoylprotein => Lipoylprotein. Dihydrolipoylprotein + NAD+ <=> Lipoylprotein + NADH + H+ (R03815, EC 1.8.1.4). Catalysed by dihydrolipoyl dehydrogenase: LRHM_1269.
- L-Serine => L-Tryptophan. L-Serine + Indoleglycerol phosphate <=> L-Tryptophan + D-Glyceraldehyde 3-phosphate + H2O (R02722, EC 4.2.1.20). Catalysed by tryptophan synthase alpha chain: LRHM_0098; tryptophan synthase beta chain: LRHM_0099.
- 2-Phospho-D-glycerate <=> 3-Phospho-D-glycerate (R01518, EC 5.4.2.11). Catalysed by 2,3-bisphosphoglycerate-dependent phosphoglycerate mutase: LRHM_2055, LRHM_2263.

Modules complete in this genome:
- Threonine biosynthesis, aspartate => homoserine => threonine (M00018)
